Molybdopterin biosynthesis in Dolichospermum compactum NIES-806

Class: Cofactor biosynthesis. Proteins placed by automatic annotation (unreviewed entries).

Member: molybdopterin molybdotransferase (EC 2.10.1.1). Genes: NIES806_15900 (A0A1Z4V1M9)
  adenylyl-molybdopterin + molybdate = Mo-molybdopterin + AMP + H(+) [RHEA:35047]
Member: GTP 3',8-cyclase (EC 4.1.99.22). Genes: moaA (NIES806_28850, A0A1Z4V5Q3)
  GTP + AH2 + S-adenosyl-L-methionine = (8S)-3',8-cyclo-7,8-dihydroguanosine 5'-triphosphate + 5'-deoxyadenosine + L-methionine + A + H(+) [RHEA:49576]
Member: cyclic pyranopterin monophosphate synthase (EC 4.6.1.17). Genes: moaC (NIES806_15000, A0A1Z4V1C2)
  (8S)-3',8-cyclo-7,8-dihydroguanosine 5'-triphosphate = cyclic pyranopterin phosphate + diphosphate [RHEA:49580]
Other members. Genes: NIES806_18040 (A0A1Z4V245), NIES806_20960 (A0A1Z4V2Z1)
